CMP-3-deoxy-D-manno-octulosonate biosynthesis in Vibrio ezurae NBRC 102218

Class: Nucleotide-sugar biosynthesis. Proteins placed by automatic annotation (unreviewed entries).

Sub-pathway: CMP-3-deoxy-D-manno-octulosonate from 3-deoxy-D-manno-octulosonate and CTP
Step 1 of 1: 3-deoxy-manno-octulosonate cytidylyltransferase (EC 2.7.7.38). Genes: kdsB (VEZ01S_09_00600, U3B1F9)
  3-deoxy-alpha-D-manno-oct-2-ulosonate + CTP = CMP-3-deoxy-beta-D-manno-octulosonate + diphosphate [RHEA:23448]
